Organism: Glycine max
Source: MapMan bin assignment (MapMan store resource 533)

Genes assigned to this bin (2):
- LOC100804340 (vacuolar protein sorting-associated protein 41 homolog)
- LOC100804711 (vacuolar protein sorting-associated protein 41 homolog)

MapMan bin: Vesicle trafficking > multi-pathway trafficking regulation > vesicle tethering > HOPS/CORVET tethering complexes > HOPS-specific component VPS41/VAM2
Identifier: 22.5.2.9.6
Parent bin: Vesicle trafficking > multi-pathway trafficking regulation > vesicle tethering > HOPS/CORVET tethering complexes
